Amino acids and related molecules in Algoriphagus ornithinivorans DSM 15282
Subsystem of EMBL GEMs Algoriphagus ornithinivorans DSM 15282, a genome-scale metabolic model of Algoriphagus ornithinivorans DSM 15282. It holds 13 reactions and 9 genes.
The model file names no subsystems; reactions are grouped by the subsystem or pathway that their identifiers have in BiGG, VMH, KEGG or MetaCyc, so a group may be only a fragment of its pathway.

1. Arginase, EC 3.5.3.1
   L-Arginine + H2O => Urea + L Ornithine  (cytosol)
   Genes: rocF [WP_091650409_1]

2. Ornithine transacetylase, EC 2.3.1.35
   N2-Acetyl-L-ornithine + L-Glutamate <=> N-Acetyl-L-glutamate + L Ornithine  (cytosol)

3. Dihydroxy acid dehydratase  2 3 dihydroxy 3 methylpentanoate
   (R)-2,3-Dihydroxy-3-methylpentanoate => H2O + R 2 Oxo 3 methylpentanoate  (cytosol)
   Genes: BM073_RS05010 [WP_091651326_1]

4. Isoleucine dehydrogenase, EC 1.4.1.20, 1.4.1.9
   H2O + L-Isoleucine + NAD+ <=> H+ + NADH + Ammonium + R 2 Oxo 3 methylpentanoate  (cytosol)
   Genes: BM073_RS06540 [WP_091652209_1]

5. Gamma glutamyltransferase, EC 3.4.19, 3.4.19.13
   Reduced glutathione + H2O <=> Cys-Gly + L-Glutamate  (extracellular space)
   Genes: BM073_RS10135 [WP_091653814_1]

6. Imidazole glycerol 3 phosphate synthase, EC 2.4.2.-, 4.1.3.-, 4.3.2.
   L-Glutamine + 5-[(5-phospho-1-deoxyribulos-1-ylamino)methylideneamino]-1-(5-phosphoribosyl)imidazole-4-carboxamide => 5-Amino-1-(5-Phospho-D-ribosyl)imidazole-4-carboxamide + D-erythro-1-(Imidazol-4-yl)glycerol 3-phosphate + L-Glutamate + 2 H+  (cytosol)
   Genes: hisF [WP_091654818_1]

7. Histidinol phosphate transaminase, EC 2.6.1.9
   L-Glutamate + 3-(Imidazol-4-yl)-2-oxopropyl phosphate => 2-Oxoglutarate + H+ + L-Histidinol phosphate  (cytosol)
   Genes: BM073_RS15665 [WP_091655283_1]

8. Imidazolonepropionase, EC 3.5.2, 3.5.2.7
   H2O + 4-Imidazolone-5-propanoate => N-Formimidoyl-L-glutamate  (cytosol)
   Genes: hutI [WP_091655364_1]

9. Methylmalonate semialdehyde dehydrogenase  acylating
   CoA + NAD+ + S Methylmalonate semialdehyde => CO2 + NADH + Propanoyl-CoA  (cytosol)

10. O succinylhomoserine lyase  methanethiol, EC 4.2.99.9
   O-Succinyl-L-homoserine + Methanethiol => H+ + L-Methionine + Succinate  (cytosol)

11. L methionine S oxide reductase  H2O2
   Hydrogen peroxide + L-Methionine => H2O + L Methionine S oxide  (cytosol)
   Genes: msrA [WP_091649093_1]

12. L methionine S oxide reductase  trdrd, EC 1.8.4.13, 1.8.4.14
   Reduced thioredoxin + L Methionine S oxide => H2O + L-Methionine + Oxidized thioredoxin  (cytosol)
   Genes: msrA [WP_091649093_1]

13. Tryptophanase  L cysteine, EC 4.4.1.1, 4.4.1.28, 4.4.1.8
   L-Cysteine + H2O => H+ + Hydrogen sulfide + Ammonium + Pyruvate  (cytosol)
   Genes: WP_091649721.1

Genes: rocF, BM073_RS05010, BM073_RS10135, BM073_RS15665, hisF, BM073_RS06540, hutI, msrA, WP_091649721.1